Organism: Mytilus galloprovincialis. Proteins placed by automatic annotation (unreviewed entries).

Sub-pathway: L-glutamate 5-semialdehyde from L-glutamate
Step 2 of 2: glutamate-5-semialdehyde dehydrogenase (EC 1.2.1.41); glutamate 5-kinase (EC 2.7.2.11). Genes: MGAL_10B091555 (A0A8B6DT57)
  L-glutamate 5-semialdehyde + phosphate + NADP(+) = L-glutamyl 5-phosphate + NADPH + H(+) [RHEA:19541]
  L-glutamate + ATP = L-glutamyl 5-phosphate + ADP [RHEA:14877]

Sub-pathway: L-glutamate 5-semialdehyde from L-ornithine
Step 1 of 1: ornithine aminotransferase (EC 2.6.1.13). Genes: MGAL_10B065576 (A0A8B6GLV0)
  a 2-oxocarboxylate + L-ornithine = L-glutamate 5-semialdehyde + an L-alpha-amino acid [RHEA:13877]

Sub-pathway: L-proline from L-glutamate 5-semialdehyde
Step 1 of 1: pyrroline-5-carboxylate reductase (EC 1.5.1.2). Genes: MGAL_10B029393 (A0A8B6BW82)
  L-proline + NAD(+) = (S)-1-pyrroline-5-carboxylate + NADH + 2 H(+) [RHEA:14105]
  L-proline + NADP(+) = (S)-1-pyrroline-5-carboxylate + NADPH + 2 H(+) [RHEA:14109]
Step 1 of 1: pyrroline-5-carboxylate reductase (EC 1.5.1.2). Genes: MGAL_10B035372 (A0A8B6H2Q3)
  L-proline + NADP(+) = (S)-1-pyrroline-5-carboxylate + NADPH + 2 H(+) [RHEA:14109]
  L-proline + NAD(+) = (S)-1-pyrroline-5-carboxylate + NADH + 2 H(+) [RHEA:14105]

Pathway: L-proline biosynthesis (amino-acid biosynthesis) in Mytilus galloprovincialis.
